Protein neddylation in Musa acuminata subsp. malaccensis

Class: Protein modification. Proteins placed by automatic annotation (unreviewed entries).

Other members. Genes: Ma05_g02280 (A0A804IZY3), Ma08_g22580 (A0A804K9L7), Ma10_g00870 (A0A804KR72)
